A KEGG organism pathway
Organism: Anopheles arabiensis (Eukaryotes > Animals > Insects > Diptera)
Genes are placed on KEGG's reference pathway by orthology. The organism may not use every step.

Genes:
* TfIIA-L (120894660): transcription initiation factor IIA subunit 1 isoform X1 [K03122]
* TfIIA-S (120896186): transcription initiation factor IIA subunit 2 [K03123]
* 120900801: transcription initiation factor IIB-like [K03124]
* TfIIB (120903077): transcription initiation factor IIB [K03124]
* Tbp (120900406): TATA-box-binding protein 2 [K03120]
* 120902353: TBP-related factor [K03120]
* 120906790: uncharacterized protein LOC120906790 [K03120]
* 120908721: TATA box-binding protein-like 2 [K03120]
* Taf1 (120893683): LOW QUALITY PROTEIN: transcription initiation factor TFIID subunit 1 [K03125; EC 2.3.1.48, 2.7.11.1]
* Taf2 (120895655): transcription initiation factor TFIID subunit 2 [K03128]
* Taf7 (120899847): transcription initiation factor TFIID subunit 7 [K03132]
* 120902549: transcription initiation factor TFIID subunit 8-like [K14649]
* Taf3 (120906027): protein piccolo [K14650]
* 120904921: transcription initiation factor TFIID subunit 10-like [K03134]
* wda (120902923): uncharacterized protein LOC120902923 [K03130]
* Taf5 (120904885): transcription initiation factor TFIID subunit 5 [K03130]
* 120897540: transcription initiation factor TFIID subunit 4-like isoform X1 [K03129]
* Taf12 (120896856): transcription initiation factor TFIID subunit 12 [K03126]
* Taf6 (120894735): transcription initiation factor TFIID subunit 6 isoform X1 [K03131]
* Taf9 (120896381): transcription initiation factor TFIID subunit 9 [K03133]
* Taf11 (120908588): transcription initiation factor TFIID subunit 11 [K03135]
* Taf13 (120901953): transcription initiation factor TFIID subunit 13 [K03127]
* TfIIEalpha (120908791): general transcription factor IIE subunit 1 [K03136]
* TfIIEbeta (120908858): general transcription factor IIE subunit 2 [K03137]
* TfIIFalpha (120896041): general transcription factor IIF subunit 1 [K03138]
* TfIIFbeta (120897510): general transcription factor IIF subunit 2 [K03139; EC 5.6.2.-]
* Tfb1 (120902277): general transcription factor IIH subunit 1 [K03141]
* Ssl1 (120901726): general transcription factor IIH subunit 2 [K03142]
* Tfb4 (120903774): general transcription factor IIH subunit 3 [K03143]
* mrn (120901295): general transcription factor IIH subunit 4 [K03144]
* hay (120902090): general transcription and DNA repair factor IIH helicase subunit XPB [K10843; EC 5.6.2.4]
* Xpd (120896486): general transcription and DNA repair factor IIH helicase subunit XPD [K10844; EC 5.6.2.3]
* Tfb5 (120900896): general transcription factor IIH subunit 5 [K10845]
* Cdk7 (120897160): cyclin-dependent kinase 7 [K02202; EC 2.7.11.22, 2.7.11.23]
* Mat1 (120900449): CDK-activating kinase assembly factor MAT1 [K10842]
* CycH (120904755): cyclin-H [K06634]

The pathway described above: Basal transcription factors - Anopheles arabiensis
KEGG pathway aara03022
Class: Genetic Information Processing > Transcription
